Organism: Petunia axillaris
Source: MapMan bin assignment (PLAZA 5.0)

Genes assigned to this bin (1):
- Peaxi162Scf00699g00415

MapMan bin: Cell cycle organisation > cell cycle control > cyclin-dependent regulation > cyclin-dependent protein kinase complex > catalytic component CDKE
Identifier: 13.1.1.2.5
Parent bin: Cell cycle organisation > cell cycle control > cyclin-dependent regulation > cyclin-dependent protein kinase complex
